Gut microbiome atlas model msp_1294: Purine metabolism
Organism: unclassified Veillonella (metagenomic species pangenome msp_1294)
60 reactions.
The model file names no subsystems; reactions are grouped by the subsystem or pathway that their identifiers have in BiGG, VMH, KEGG or MetaCyc, so a group may be only a fragment of its pathway.

1. ATP phosphohydrolase (protein-secreting), EC 3.6.1.3, 3.6.1.5, 3.6.1.8, 3.6.1.15, 3.6.3.1, 3.6.3.2, 3.6.3.3, 3.6.3.4, 3.6.3.5, 3.6.3.6, 3.6.3.7, 3.6.3.8, 3.6.3.9, 3.6.3.10, 3.6.3.11, 3.6.3.12, 3.6.3.14, 3.6.3.15, 3.6.3.16, 3.6.3.17, 3.6.3.18, 3.6.3.19, 3.6.3.20, 3.6.3.21, 3.6.3.22, 3.6.3.23, 3.6.3.24, 3.6.3.25, 3.6.3.26, 3.6.3.27, 3.6.3.28, 3.6.3.29, 3.6.3.30, 3.6.3.31, 3.6.3.32, 3.6.3.33, 3.6.3.34, 3.6.3.35, 3.6.3.36, 3.6.3.37, 3.6.3.38, 3.6.3.39, 3.6.3.40, 3.6.3.41, 3.6.3.42, 3.6.3.43, 3.6.3.44, 3.6.3.46, 3.6.3.47, 3.6.3.48, 3.6.3.49, 3.6.3.50, 3.6.3.51, 3.6.3.52, 3.6.3.53, 3.6.4.1, 3.6.4.2, 3.6.4.3, 3.6.4.4, 3.6.4.5, 3.6.4.6, 3.6.4.7, 3.6.4.8, 3.6.4.9, 3.6.4.10, 3.6.4.11, 3.6.1.-
   H2O + ATP => ADP + Phosphate + H+  (cytosol)

2. ATP pyrophosphate-lyase (cyclizing), EC 4.6.1.1
   ATP => PPi + cAMP  (cytosol)

3. ATP:carbamate phosphotransferase, EC 2.7.2.2
   ATP + CO2 + NH3 <=> ADP + H+ + Carbamoylphosphate  (cytosol)

4. AMP phosphoribohydrolase, EC 3.2.2.4
   H2O + AMP <=> ribose-5-phosphate + Adenine  (cytosol)

5. AMP:pyrophosphate phosphoribosyltransferase, EC 2.4.2.7, 2.4.2.8
   PRPP + Adenine => PPi + AMP  (cytosol)

6. Adenine aminohydrolase, EC 3.5.4.2
   H2O + H+ + Adenine => NH3 + HYXN  (cytosol)

7. Xanthine:NAD+ oxidoreductase, EC 1.17.1.4, 1.1.1.204
   H2O + NAD + HYXN <=> NADH + H+ + XAN  (cytosol)

8. xanthine:NAD+ oxidoreductase, EC 1.17.1.4, 1.1.1.204
   H2O + NAD + XAN => NADH + H+ + Urate  (cytosol)

9. Xanthosine:orthophosphate ribosyltransferase, EC 2.4.2.1
   Phosphate + H+ + Xanthosine <=> XAN + Ribose 1-phosphate  (cytosol)

10. Adenosine:orthophosphate ribosyltransferase, EC 2.4.2.1
   Phosphate + H+ + Adenosine <=> Adenine + Ribose 1-phosphate  (cytosol)

11. Deoxyadenosine:orthophosphate ribosyltransferase, EC 2.4.2.1, 2.4.2.4
   Phosphate + H+ + Deoxyadenosine <=> Adenine + deoxyribose-1-phosphate  (cytosol)

12. Deoxyguanosine:orthophosphate ribosyltransferase, EC 2.4.2.1, 2.4.2.4
   Phosphate + H+ + Deoxyguanosine <=> Guanine + deoxyribose-1-phosphate  (cytosol)

13. GMP:pyrophosphate phosphoribosyltransferase, EC 2.4.2.7, 2.4.2.8, 2.4.2.22
   PRPP + Guanine => PPi + GMP  (cytosol)

14. ATP:(d)GMP phosphotransferase, EC 2.7.4.8
   ATP + GMP <=> ADP + GDP  (cytosol)

15. NADH:guanosine-5'-phosphate oxidoreductase(deaminating), EC 1.6.6.8, 1.7.1.7
   NADPH + 2 H+ + GMP => NADP + NH3 + IMP  (cytosol)

16. Inosine 5'-monophosphate phosphohydrolase, EC 3.1.3.5, 3.1.3.5
   H2O + IMP => Phosphate + H+ + Inosine  (cytosol)

17. inosine:orthophosphate ribosyltransferase, EC 2.4.2.1, 2.4.2.15
   Phosphate + H+ + Inosine <=> HYXN + Ribose 1-phosphate  (cytosol)

18. Deoxyinosine:orthophosphate ribosyltransferase, EC 2.4.2.1, 2.4.2.4
   Phosphate + H+ + Deoxyinosine <=> HYXN + deoxyribose-1-phosphate  (cytosol)

19. guanosine:orthophosphate ribosyltransferase, EC 2.4.2.1, 2.4.2.15
   Phosphate + H+ + Guanosine <=> Guanine + Ribose 1-phosphate  (cytosol)

20. Guanine aminohydrolase, EC 3.5.4.3
   H2O + H+ + Guanine => NH3 + XAN  (cytosol)

21. IMP 1,2-hydrolase (decyclizing), EC 3.5.4.10
   H2O + IMP <=> FAICAR  (cytosol)

22. IMP:NAD+ oxidoreductase, EC 1.1.1.205
   H2O + NAD + IMP <=> NADH + H+ + XMP  (cytosol)

23. Xanthosine-5'-phosphate:ammonia ligase (AMP-forming), EC 6.3.4.1, 6.3.5.2
   ATP + NH3 + XMP <=> PPi + AMP + H+ + GMP  (cytosol)

24. Guanosine 5'-monophosphate phosphohydrolase, EC 3.1.3.5, 3.1.3.5
   H2O + GMP => Phosphate + H+ + Guanosine  (cytosol)

25. Xanthosine-5'-phosphate:L-glutamine amido-ligase (AMP-forming), EC 6.3.5.2
   H2O + ATP + L-Glutamine + XMP => PPi + AMP + L-Glutamate + H+ + GMP  (cytosol)

26. Xanthosine 5'-phosphate phosphohydrolase, EC 3.1.3.5, 3.1.3.5
   H2O + XMP => Phosphate + H+ + Xanthosine  (cytosol)

27. IMP:L-aspartate ligase (GDP-forming), EC 6.3.4.4
   GTP + L-Aspartate + IMP <=> Phosphate + GDP + 2 H+ + Adenylosuccinate  (cytosol)

28. N6-(1,2-Dicarboxyethyl)AMP AMP-lyase, EC 4.3.2.2
   Adenylosuccinate <=> AMP + Fumarate  (cytosol)

29. 1-(5'-Phosphoribosyl)-5-amino-4-(N-succinocarboxamide)-imidazole, EC 4.3.2.2
   SAICAR <=> Fumarate + AICAR  (cytosol)

30. 10-Formyltetrahydrofolate:5'-phosphoribosyl-5-amino-4-, EC 2.1.2.3
   10-Formyltetrahydrofolate + AICAR => Tetrahydrofolate + FAICAR  (cytosol)

31. Adenosine 5'-monophosphate phosphohydrolase, EC 3.1.3.5, 3.1.3.5
   H2O + AMP => Phosphate + H+ + Adenosine  (cytosol)

32. ATP:adenosine 5'-phosphotransferase, EC 2.7.1.20, 2.7.1.74
   ATP + Adenosine => ADP + AMP  (cytosol)

33. ATP:GTP 3'-pyrophosphotransferase, EC 2.7.6.5
   ATP + GTP => AMP + Guanosine 5'-triphosphate,3'-diphosphate  (cytosol)

34. Guanosine 3'-diphosphate 5'-triphosphate 5'-phosphohydrolase, EC 3.6.1.11, 3.6.1.40
   H2O + Guanosine 5'-triphosphate,3'-diphosphate => Phosphate + H+ + Guanosine 3',5'-bis(diphosphate)  (cytosol)

35. GTP:pyruvate O2-phosphotransferase, EC 2.7.1.40
   GDP + Phosphoenolpyruvate => Pyruvate + GTP  (cytosol)

36. GTP pyrophosphate-lyase (cyclizing), EC 4.6.1.1, 4.6.1.2
   GTP => PPi + cGMP  (cytosol)

37. ATP:sulfate adenylyltransferase, EC 2.7.7.4
   ATP + Sulfate + H+ => PPi + APS  (cytosol)

38. ATP:adenylylsulfate 3'-phosphotransferase, EC 2.7.1.25
   ATP + APS => ADP + 3-phosphoadenylylsulfate  (cytosol)

39. 5-Phosphoribosylamine:pyrophosphate phosphoribosyltransferase, EC 2.4.2.14
   H2O + L-Glutamine + PRPP => PPi + L-Glutamate + 5-Phosphoribosylamine  (cytosol)

40. 5-Phospho-D-ribosylamine:glycine ligase (ADP-forming), EC 6.3.4.13
   ATP + Glycine + 5-Phosphoribosylamine => ADP + Phosphate + H+ + GAR  (cytosol)

41. 2'-Deoxyguanosine 5'-monophosphate phosphohydrolase, EC 3.1.3.5, 3.1.3.5
   H2O + dGMP => Phosphate + H+ + Deoxyguanosine  (cytosol)

42. dGTP triphosphohydrolase, EC 3.1.5.1
   H+ + Deoxyguanosine + Triphosphate => H2O + dGTP  (cytosol)

43. allantoate amidinohydrolase (decarboxylating), EC 3.5.3.9
   H2O + 2 H+ + Allantoate => CO2 + NH3 + Ureidoglycine  (cytosol)

44. 2',3'-Cyclic AMP 3'-nucleotidohydrolase, EC 3.1.4.16
   H2O + 2',3'-Cyclic AMP => 3'-AMP  (cytosol)

45. 3'-Adenosine monophosphate phosphohydrolase, EC 3.1.3.6
   H2O + 3'-AMP => Phosphate + H+ + Adenosine  (cytosol)

46. 1-(5'-Phosphoribosyl)-5-amino-4-imidazolecarboxamide:pyrophosphate, EC 2.4.2.7
   PRPP + 5-Amino-4-imidazolecarboxyamide => PPi + AICAR  (cytosol)

47. 5'-Phosphoribosylformylglycinamide:L-glutamine amido-ligase, EC 6.3.5.3
   H2O + ATP + L-Glutamine + N-Formyl-GAR => ADP + Phosphate + L-Glutamate + H+ + 5'-Phosphoribosylformylglycinamidine  (cytosol)

48. 2-(Formamido)-N1-(5-phosphoribosyl)acetamidine cyclo-ligase, EC 6.3.3.1
   ATP + 5'-Phosphoribosylformylglycinamidine <=> ADP + Phosphate + H+ + AIR  (cytosol)

49. 1-(5-Phosphoribosyl)-5-amino-4-carboxyimidazole:L-aspartate ligase, EC 6.3.2.6
   ATP + L-Aspartate + 5'-Phosphoribosyl-4-carboxy-5-aminoimidazole => ADP + Phosphate + 2 H+ + SAICAR  (cytosol)

50. 2',3'-Cyclic GMP 3'-nucleotidohydrolase, EC 3.1.4.16
   H2O + 2',3'-Cyclic GMP => Gp  (cytosol)

51. Guanosine 3'-phosphate phosphohydrolase, EC 3.1.3.6
   H2O + Gp => Phosphate + H+ + Guanosine  (cytosol)

52. 5-carboxyamino-1-(5-phospho-D-ribosyl)imidazole carboxymutase, EC 5.4.99.18
   5'-Phosphoribosyl-4-carboxy-5-aminoimidazole => H+ + 5-phosphoribosyl-5-carboxyaminoimidazole  (cytosol)

53. Ribonucleotide reductase: GDP, EC 1.17.4.1
   GDP + trdrd => H2O + dGDP + trdox  (cytosol)

54. dATP:pyruvate O2-phosphotransferase, EC 2.7.1.40
   Phosphoenolpyruvate + dGDP => Pyruvate + dGTP  (cytosol)

55. Ribonucleotide reductase: GTP, EC 1.17.4.2
   GTP + trdrd => H2O + dGTP + trdox  (cytosol)

56. Urea amidohydrolase, EC 3.5.1.5
   H2O + 2 H+ + Urea => CO2 + 2 NH3  (cytosol)

57. Ureidoglycolate amidohydrolase (decarboxylating), EC 3.5.3.19
   H2O + 2 H+ + Ureidoglycolate <=> CO2 + 2 NH3 + Glyoxalate  (cytosol)

58. (-)-Ureidoglycolate urea-lyase, EC 4.3.2.3
   Ureidoglycolate => Glyoxalate + Urea  (cytosol)

59. (S)-Ureidoglycolate:NAD+ oxidoreductase, EC 1.1.1.154
   NADH + H+ + Oxalurate => NAD + Ureidoglycolate  (cytosol)

60. (S)-Ureidoglycolate:NADP+ oxidoreductase, EC 1.1.1.154
   NADP + Ureidoglycolate <=> NADPH + H+ + Oxalurate  (cytosol)